Organism: Limosilactobacillus rudii. Proteins placed by automatic annotation (unreviewed entries).

Sub-pathway: (S)-lactate from pyruvate
Step 1 of 1: L-lactate dehydrogenase (EC 1.1.1.27). Genes: ldh (H5S09_00055, A0A7W3UIR3), ldh (H5S09_00410, A0A7W3UJ42), ldh (H5S09_03145, A0A7W3YMD1), ldh (H5S09_03220, A0A7W3YMD3)
  (S)-lactate + NAD(+) = pyruvate + NADH + H(+) [RHEA:23444]

Pathway: pyruvate fermentation to lactate (fermentation) in Limosilactobacillus rudii.
